Pathway: Teichoic acid biosynthesis - Shinella sp. HZN7
KEGG pathway shz00552
Organism: Shinella sp. HZN7 (Prokaryotes > Bacteria > Alphaproteobacteria > Shinella)
Derived from the reference map by orthology, which does not show that the pathway is active here.
Class: Metabolism > Glycan biosynthesis and metabolism

[Reactions]
  di-trans,poly-cis-Undecaprenyl diphosphate => di-trans,poly-cis-Undecaprenyl phosphate. di-trans,poly-cis-Undecaprenyl diphosphate + H2O <=> di-trans,poly-cis-Undecaprenyl phosphate + Orthophosphate (R05627, EC 3.6.1.27). Catalysed by undecaprenyl-diphosphatase: shn_22205.
  N-Acetyl-alpha-D-glucosaminyl-diphospho-ditrans,octacis-undecaprenol + UDP-N-acetyl-D-mannosamine => N-Acetyl-beta-D-mannosaminyl-(1->4)-N-acetyl-alpha-D-glucosaminyl-diphospho-ditrans,octacis-undecaprenol. UDP-N-acetyl-D-mannosamine + N-Acetyl-alpha-D-glucosaminyl-diphospho-ditrans,octacis-undecaprenol <=> N-Acetyl-beta-D-mannosaminyl-(1->4)-N-acetyl-alpha-D-glucosaminyl-diphospho-ditrans,octacis-undecaprenol + UDP (R06129, EC 2.4.1.187). Catalysed by N-acetylglucosaminyldiphosphoundecaprenol N-acetyl-beta-D-mannosaminyltransferase: shn_24945.
